GMP biosynthesis in Xanthobacter tagetidis

Class: Purine metabolism. Proteins placed by automatic annotation (unreviewed entries).

Sub-pathway: GMP from XMP (L-Gln route)
Step 1 of 1: GMP synthase (glutamine-hydrolyzing) (EC 6.3.5.2). Genes: guaA (D9R14_08990, A0A3L7AF14)
  XMP + L-glutamine + ATP + H2O = GMP + L-glutamate + AMP + diphosphate + 2 H(+) [RHEA:11680]
